MapMan bin: Protein modification > phosphorylation > TKL protein kinase superfamily > URK kinase families
Species: Marchantia polymorpha
Database: MapMan bin assignment (PLAZA 5.0)
Identifier: 18.4.1.29
Parent bin: Protein modification > phosphorylation > TKL protein kinase superfamily
Child terms with annotated genes: Protein modification > phosphorylation > TKL protein kinase superfamily > URK kinase families > protein kinase (URK-1) (1)

Protein modification > phosphorylation > TKL protein kinase superfamily > URK kinase families > protein kinase (URK-1) (1):
Mapoly0080s0031
